Organism: Zoysia pacifica
Source: PlantRegMap (part 3 of 13)

Genes with the motif in their promoter, continued:
Zpz_sc02306.1.g00060.1.am.mk, Zpz_sc02887.1.g00080.1.am.mk, Zpz_sc00024.1.g00660.1.am.mk, Zpz_sc00366.1.g00380.1.sm.mkhc, Zpz_sc00142.1.g00070.1.am.mk, Zpz_sc00625.1.g00070.1.am.mk, Zpz_sc02829.1.g00080.1.sm.mk, Zpz_sc01829.1.g00050.1.sm.mk, Zpz_sc00406.1.g00130.1.sm.mkhc, Zpz_sc00579.1.g00060.1.am.mk, Zpz_sc00411.1.g00060.1.sm.mkhc, Zpz_sc04427.1.g00020.1.am.mk, Zpz_sc00085.1.g00150.1.am.mk, Zpz_sc00468.1.g00050.1.am.mkhc, Zpz_sc00773.1.g00170.1.am.mk, Zpz_sc03243.1.g00050.1.am.mk, Zpz_sc02834.1.g00030.1.sm.mkhc, Zpz_sc05059.1.g00010.1.am.mk, Zpz_sc00377.1.g00080.1.am.mk, Zpz_sc00270.1.g00040.1.sm.mk, Zpz_sc00853.1.g00110.1.am.mk, Zpz_sc03559.1.g00010.1.sm.mk, Zpz_sc02435.1.g00040.1.am.mk, Zpz_sc02759.1.g00020.1.sm.mk, Zpz_sc05241.1.g00010.1.am.mk,
Zpz_sc02639.1.g00010.1.am.mk, Zpz_sc00756.1.g00070.1.am.mk, Zpz_sc01023.1.g00020.1.sm.mkhc, Zpz_sc01070.1.g00220.1.am.mkhc, Zpz_sc00045.1.g00080.1.sm.mkhc, Zpz_sc09685.1.g00010.1.sm.mk, Zpz_sc02206.1.g00120.1.sm.mk, Zpz_sc00420.1.g00140.1.am.mk, Zpz_sc02304.1.g00020.1.am.mk, Zpz_sc00466.1.g00050.1.sm.mk, Zpz_sc00468.1.g00110.1.sm.mkhc, Zpz_sc00004.1.g01260.1.sm.mkhc, Zpz_sc01158.1.g00060.1.am.mk, Zpz_sc00160.1.g00070.1.sm.mkhc, Zpz_sc00541.1.g00140.1.am.mk, Zpz_sc01220.1.g00070.1.am.mk, Zpz_sc00410.1.g00280.1.sm.mkhc, Zpz_sc03038.1.g00070.1.sm.mk, Zpz_sc01527.1.g00030.1.am.mkhc, Zpz_sc05198.1.g00010.1.sm.mkhc, Zpz_sc05978.1.g00010.1.am.mk, Zpz_sc00001.1.g00850.1.am.mk, Zpz_sc01755.1.g00080.1.am.mk, Zpz_sc00467.1.g00140.1.am.mk, Zpz_sc00134.1.g00560.1.am.mk,
Zpz_sc00699.1.g00250.1.sm.mkhc, Zpz_sc00008.1.g00700.1.am.mkhc, Zpz_sc01229.1.g00170.1.sm.mkhc, Zpz_sc00055.1.g00500.1.sm.mkhc, Zpz_sc01018.1.g00020.1.am.mkhc, Zpz_sc05055.1.g00010.1.am.mk, Zpz_sc00604.1.g00070.1.am.mk, Zpz_sc01171.1.g00040.1.sm.mk, Zpz_sc01137.1.g00050.1.am.mk, Zpz_sc01280.1.g00150.1.am.mk, Zpz_sc00025.1.g00070.1.es.mkhc, Zpz_sc02336.1.g00020.1.sm.mkhc, Zpz_sc02278.1.g00050.1.sm.mk, Zpz_sc00429.1.g00010.1.am.mk, Zpz_sc02887.1.g00040.1.am.mk, Zpz_sc02466.1.g00070.1.am.mk, Zpz_sc00659.1.g00370.1.am.mk, Zpz_sc00001.1.g02020.1.am.mkhc, Zpz_sc00512.1.g00220.1.am.mk, Zpz_sc02704.1.g00010.1.am.mk, Zpz_sc02277.1.g00070.1.sm.mkhc, Zpz_sc03412.1.g00060.1.am.mkhc, Zpz_sc00110.1.g00200.1.am.mkhc, Zpz_sc01224.1.g00270.1.am.mk, Zpz_sc00450.1.g00070.1.am.mk,
Zpz_sc00373.1.g00040.1.am.mk, Zpz_sc04770.1.g00020.1.am.mk, Zpz_sc00700.1.g00280.1.am.mk, Zpz_sc03034.1.g00040.1.am.mk, Zpz_sc01008.1.g00220.1.am.mk, Zpz_sc00347.1.g00120.1.am.mk, Zpz_sc01299.1.g00160.1.am.mk, Zpz_sc00691.1.g00130.1.sm.mk, Zpz_sc02079.1.g00040.1.am.mk, Zpz_sc05095.1.g00050.1.sm.mkhc, Zpz_sc03349.1.g00050.1.am.mk, Zpz_sc01422.1.g00100.1.am.mk, Zpz_sc01243.1.g00160.1.sm.mk, Zpz_sc00188.1.g00320.1.sm.mk, Zpz_sc02232.1.g00030.1.am.mk, Zpz_sc02907.1.g00040.1.am.mk, Zpz_sc00562.1.g00320.1.am.mk, Zpz_sc04577.1.g00030.1.am.mk, Zpz_sc00522.1.g00110.1.sm.mk, Zpz_sc03368.1.g00030.1.sm.mk, Zpz_sc01836.1.g00040.1.sm.mkhc, Zpz_sc01690.1.g00050.1.am.mkhc, Zpz_sc00136.1.g00110.1.sm.mkhc, Zpz_sc00302.1.g00140.1.am.mk, Zpz_sc02424.1.g00030.1.am.mk,
Zpz_sc02410.1.g00030.1.am.mk, Zpz_sc01288.1.g00060.1.am.mk, Zpz_sc02578.1.g00030.1.am.mk, Zpz_sc00536.1.g00150.1.am.mk, Zpz_sc02857.1.g00010.1.sm.mkhc, Zpz_sc01499.1.g00160.1.am.mk, Zpz_sc00334.1.g00200.1.am.mk, Zpz_sc00260.1.g00130.1.am.mk, Zpz_sc00723.1.g00110.1.am.mk, Zpz_sc02174.1.g00110.1.sm.mkhc, Zpz_sc01568.1.g00080.1.sm.mkhc, Zpz_sc03070.1.g00070.1.sm.mkhc, Zpz_sc02671.1.g00020.1.am.mk, Zpz_sc00249.1.g00070.1.am.mk, Zpz_sc00568.1.g00240.1.am.mk, Zpz_sc00061.1.g00230.1.am.mk, Zpz_sc02937.1.g00010.1.sm.mkhc, Zpz_sc01265.1.g00090.1.sm.mk, Zpz_sc00905.1.g00140.1.sm.mkhc, Zpz_sc02471.1.g00080.1.am.mk, Zpz_sc00440.1.g00020.1.sm.mkhc, Zpz_sc02760.1.g00020.1.sm.mk, Zpz_sc00927.1.g00280.1.am.mk, Zpz_sc00002.1.g01790.1.am.mk, Zpz_sc00468.1.g00030.1.am.mk,
Zpz_sc05627.1.g00010.1.am.mk, Zpz_sc01821.1.g00100.1.sm.mkhc, Zpz_sc00015.1.g00520.1.am.mk, Zpz_sc00742.1.g00020.1.am.mk, Zpz_sc00746.1.g00090.1.sm.mk, Zpz_sc01099.1.g00070.1.sm.mkhc, Zpz_sc00391.1.g00270.1.sm.mkhc, Zpz_sc00875.1.g00210.1.am.mk, Zpz_sc00167.1.g00010.1.am.mk, Zpz_sc02981.1.g00020.1.am.mk, Zpz_sc00078.1.g00010.1.sm.mkhc, Zpz_sc00034.1.g00030.1.sm.mk, Zpz_sc00818.1.g00010.1.sm.mkhc, Zpz_sc00174.1.g00250.1.sm.mk, Zpz_sc00932.1.g00100.1.sm.mk, Zpz_sc05977.1.g00010.1.sm.mk, Zpz_sc01156.1.g00110.1.am.mk, Zpz_sc00451.1.g00080.1.am.mk, Zpz_sc01057.1.g00140.1.sm.mkhc, Zpz_sc01310.1.g00080.1.sm.mkhc, Zpz_sc01470.1.g00140.1.am.mk, Zpz_sc00029.1.g00070.1.am.mk, Zpz_sc00877.1.g00030.1.am.mk, Zpz_sc00047.1.g00210.1.am.mk, Zpz_sc02238.1.g00090.1.am.mk,
Zpz_sc00016.1.g01540.1.am.mk, Zpz_sc02210.1.g00080.1.am.mk, Zpz_sc01066.1.g00280.1.am.mk, Zpz_sc00796.1.g00030.1.sm.mk, Zpz_sc00461.1.g00080.1.am.mk, Zpz_sc00665.1.g00170.1.sm.mk, Zpz_sc04046.1.g00070.1.am.mk, Zpz_sc00661.1.g00430.1.am.mk, Zpz_sc00237.1.g00400.1.am.mk, Zpz_sc00168.1.g00200.1.sm.mkhc, Zpz_sc01747.1.g00070.1.am.mk, Zpz_sc02243.1.g00130.1.sm.mk, Zpz_sc01759.1.g00030.1.sm.mkhc, Zpz_sc00016.1.g00620.1.am.mk, Zpz_sc00113.1.g00420.1.am.mk, Zpz_sc00956.1.g00100.1.sm.mkhc, Zpz_sc00031.1.g00310.1.am.mkhc, Zpz_sc00004.1.g01630.1.sm.mkhc, Zpz_sc04296.1.g00010.1.sm.mk, Zpz_sc01460.1.g00100.1.am.mk, Zpz_sc01398.1.g00070.1.am.mk, Zpz_sc03358.1.g00040.1.am.mk, Zpz_sc00683.1.g00130.1.am.mk, Zpz_sc00277.1.g00080.1.am.mk, Zpz_sc01684.1.g00090.1.am.mk,
Zpz_sc00282.1.g00460.1.am.mkhc, Zpz_sc00289.1.g00380.1.sm.mkhc, Zpz_sc00021.1.g00640.1.sm.mk, Zpz_sc00654.1.g00120.1.am.mk, Zpz_sc00257.1.g00510.1.am.mk, Zpz_sc00041.1.g00360.1.sm.mk, Zpz_sc02236.1.g00080.1.am.mk, Zpz_sc00612.1.g00020.1.am.mk, Zpz_sc05105.1.g00030.1.sm.mkhc, Zpz_sc00108.1.g00030.1.am.mk, Zpz_sc03093.1.g00040.1.am.mkhc, Zpz_sc03259.1.g00060.1.sm.mkhc, Zpz_sc00022.1.g00840.1.am.mk, Zpz_sc00245.1.g00100.1.sm.mk, Zpz_sc02692.1.g00070.1.sm.mk, Zpz_sc00635.1.g00110.1.am.mk, Zpz_sc05824.1.g00020.1.am.mk, Zpz_sc00378.1.g00190.1.sm.mkhc, Zpz_sc03970.1.g00020.1.am.mk, Zpz_sc00432.1.g00080.1.sm.mk, Zpz_sc02769.1.g00080.1.sm.mk, Zpz_sc00982.1.g00060.1.sm.mk, Zpz_sc00733.1.g00270.1.sm.mkhc, Zpz_sc06697.1.g00020.1.am.mk, Zpz_sc04509.1.g00010.1.am.mk,
Zpz_sc00728.1.g00080.1.am.mk, Zpz_sc03223.1.g00020.1.am.mk, Zpz_sc00193.1.g00040.1.am.mk, Zpz_sc00211.1.g00060.1.am.mk, Zpz_sc01886.1.g00140.1.sm.mk, Zpz_sc00010.1.g00400.1.am.mk, Zpz_sc03599.1.g00030.1.am.mk, Zpz_sc00509.1.g00040.1.sm.mk, Zpz_sc00008.1.g01330.1.am.mk, Zpz_sc00168.1.g00560.1.am.mk, Zpz_sc01138.1.g00040.1.sm.mk, Zpz_sc03844.1.g00020.1.sm.mk, Zpz_sc04573.1.g00020.1.am.mk, Zpz_sc00213.1.g00260.1.am.mk, Zpz_sc00198.1.g00050.1.am.mk, Zpz_sc01999.1.g00140.1.am.mkhc, Zpz_sc01144.1.g00020.1.am.mk, Zpz_sc00148.1.g00240.1.sm.mkhc, Zpz_sc01447.1.g00100.1.sm.mkhc, Zpz_sc00074.1.g00640.1.sm.mk, Zpz_sc03447.1.g00030.1.am.mk, Zpz_sc02182.1.g00080.1.am.mkhc, Zpz_sc00845.1.g00050.1.sm.mkhc, Zpz_sc00002.1.g00080.1.am.mk, Zpz_sc00908.1.g00030.1.am.mk,
Zpz_sc05706.1.g00010.1.am.mkhc, Zpz_sc01509.1.g00020.1.es.mkhc, Zpz_sc00336.1.g00060.1.am.mk, Zpz_sc00397.1.g00040.1.sm.mk, Zpz_sc01905.1.g00050.1.am.mkhc, Zpz_sc06180.1.g00010.1.am.mkhc, Zpz_sc00234.1.g00070.1.sm.mkhc, Zpz_sc05082.1.g00020.1.am.mk, Zpz_sc00237.1.g00020.1.sm.mkhc, Zpz_sc03136.1.g00120.1.sm.mk, Zpz_sc01610.1.g00040.1.am.mk, Zpz_sc03572.1.g00030.1.sm.mk, Zpz_sc02610.1.g00030.1.am.mk, Zpz_sc00259.1.g00120.1.sm.mkhc, Zpz_sc01577.1.g00060.1.am.mk, Zpz_sc01694.1.g00150.1.sm.mkhc, Zpz_sc06743.1.g00010.1.am.mk, Zpz_sc00156.1.g00050.1.am.mk, Zpz_sc03153.1.g00010.1.am.mk, Zpz_sc00524.1.g00220.1.am.mk, Zpz_sc01132.1.g00230.1.am.mk, Zpz_sc00393.1.g00180.1.am.mk, Zpz_sc01434.1.g00060.1.sm.mk, Zpz_sc02777.1.g00030.1.am.mk, Zpz_sc00589.1.g00110.1.am.mkhc,
Zpz_sc01019.1.g00180.1.am.mk, Zpz_sc03123.1.g00020.1.sm.mk, Zpz_sc00111.1.g00570.1.am.mk, Zpz_sc04600.1.g00040.1.es.mkhc, Zpz_sc03444.1.g00010.1.am.mk, Zpz_sc00188.1.g00480.1.am.mk, Zpz_sc00284.1.g00190.1.am.mkhc, Zpz_sc00179.1.g00250.1.am.mkhc, Zpz_sc00620.1.g00010.1.am.mk, Zpz_sc01236.1.g00020.1.am.mk, Zpz_sc00022.1.g00240.1.am.mk, Zpz_sc03713.1.g00040.1.sm.mkhc, Zpz_sc01913.1.g00050.1.sm.mk, Zpz_sc00756.1.g00040.1.am.mk, Zpz_sc00292.1.g00290.1.sm.mkhc, Zpz_sc02927.1.g00050.1.sm.mkhc, Zpz_sc00053.1.g00130.1.sm.mkhc, Zpz_sc02210.1.g00050.1.sm.mkhc, Zpz_sc00002.1.g00890.1.am.mk, Zpz_sc00366.1.g00060.1.sm.mkhc, Zpz_sc05861.1.g00010.1.am.mk, Zpz_sc01341.1.g00120.1.am.mk, Zpz_sc00210.1.g00140.1.am.mk, Zpz_sc00526.1.g00270.1.sm.mk, Zpz_sc00606.1.g00110.1.sm.mk,
Zpz_sc00323.1.g00110.1.sm.mkhc, Zpz_sc02806.1.g00020.1.am.mk, Zpz_sc00119.1.g00340.1.am.mk, Zpz_sc00084.1.g00090.1.sm.mk, Zpz_sc04147.1.g00040.1.sm.mk, Zpz_sc02924.1.g00060.1.sm.mk, Zpz_sc00818.1.g00170.1.sm.mkhc, Zpz_sc00732.1.g00150.1.am.mkhc, Zpz_sc02450.1.g00010.1.sm.mk, Zpz_sc01779.1.g00090.1.am.mkhc, Zpz_sc00800.1.g00320.1.sm.mkhc, Zpz_sc00050.1.g00920.1.am.mk, Zpz_sc00240.1.g00260.1.am.mk, Zpz_sc06600.1.g00010.1.am.mk, Zpz_sc05297.1.g00010.1.sm.mkhc, Zpz_sc01060.1.g00040.1.sm.mkhc, Zpz_sc00106.1.g00260.1.sm.mkhc, Zpz_sc02779.1.g00030.1.am.mk, Zpz_sc00263.1.g00070.1.sm.mkhc, Zpz_sc01258.1.g00180.1.am.mk, Zpz_sc00676.1.g00010.1.am.mk, Zpz_sc04429.1.g00010.1.sm.mk, Zpz_sc04643.1.g00020.1.sm.mkhc, Zpz_sc00397.1.g00080.1.sm.mk, Zpz_sc01575.1.g00030.1.sm.mk,
Zpz_sc00170.1.g00080.1.am.mk, Zpz_sc02265.1.g00060.1.am.mkhc, Zpz_sc00002.1.g01580.1.am.mk, Zpz_sc00051.1.g00100.1.sm.mk, Zpz_sc01034.1.g00180.1.sm.mkhc, Zpz_sc01810.1.g00070.1.am.mk, Zpz_sc03111.1.g00060.1.am.mk, Zpz_sc02491.1.g00020.1.sm.mk, Zpz_sc00077.1.g00190.1.sm.mkhc, Zpz_sc00128.1.g00100.1.sm.mkhc, Zpz_sc00531.1.g00060.1.am.mk, Zpz_sc00569.1.g00020.1.sm.mkhc, Zpz_sc00097.1.g00290.1.sm.mkhc, Zpz_sc01479.1.g00130.1.sm.mk, Zpz_sc00029.1.g00920.1.sm.mk, Zpz_sc02759.1.g00070.1.am.mk, Zpz_sc00074.1.g00530.1.sm.mk, Zpz_sc00947.1.g00020.1.am.mk, Zpz_sc05088.1.g00020.1.am.mk, Zpz_sc01049.1.g00110.1.sm.mk, Zpz_sc00109.1.g00530.1.sm.mkhc, Zpz_sc01109.1.g00060.1.es.mkhc, Zpz_sc00062.1.g00640.1.am.mk, Zpz_sc03380.1.g00040.1.am.mk, Zpz_sc00131.1.g00070.1.sm.mk,
Zpz_sc02745.1.g00020.1.sm.mk, Zpz_sc01036.1.g00070.1.am.mk, Zpz_sc03138.1.g00010.1.sm.mkhc, Zpz_sc00699.1.g00030.1.am.mkhc, Zpz_sc00480.1.g00280.1.am.mkhc, Zpz_sc01219.1.g00070.1.sm.mk, Zpz_sc03438.1.g00010.1.am.mk, Zpz_sc02204.1.g00010.1.am.mk, Zpz_sc00142.1.g00570.1.sm.mk, Zpz_sc00563.1.g00090.1.am.mk, Zpz_sc02637.1.g00060.1.am.mk, Zpz_sc00801.1.g00160.1.am.mk, Zpz_sc01801.1.g00030.1.am.mk, Zpz_sc00635.1.g00260.1.am.mk, Zpz_sc02677.1.g00070.1.sm.mkhc, Zpz_sc00846.1.g00130.1.sm.mk, Zpz_sc00019.1.g00050.1.am.mk, Zpz_sc04301.1.g00060.1.sm.mk, Zpz_sc00998.1.g00270.1.sm.mk, Zpz_sc00047.1.g00070.1.am.mk, Zpz_sc00495.1.g00440.1.sm.mkhc, Zpz_sc00268.1.g00440.1.am.mk, Zpz_sc00029.1.g01050.1.sm.mkhc, Zpz_sc00096.1.g00280.1.sm.mk, Zpz_sc00998.1.g00190.1.am.mk,
Zpz_sc00768.1.g00040.1.am.mk, Zpz_sc01003.1.g00030.1.am.mk, Zpz_sc00024.1.g00300.1.am.mk, Zpz_sc03840.1.g00050.1.am.mk, Zpz_sc00576.1.g00220.1.sm.mkhc, Zpz_sc03690.1.g00040.1.sm.mkhc, Zpz_sc01671.1.g00040.1.sm.mkhc, Zpz_sc00525.1.g00100.1.sm.mkhc, Zpz_sc02379.1.g00010.1.sm.mkhc, Zpz_sc01824.1.g00180.1.am.mk, Zpz_sc00007.1.g01040.1.sm.mkhc, Zpz_sc02346.1.g00090.1.sm.mkhc, Zpz_sc02181.1.g00120.1.am.mk, Zpz_sc02929.1.g00070.1.am.mkhc, Zpz_sc00966.1.g00230.1.am.mk, Zpz_sc01792.1.g00060.1.sm.mk, Zpz_sc00362.1.g00030.1.sm.mkhc, Zpz_sc00036.1.g00350.1.am.mk, Zpz_sc00896.1.g00220.1.sm.mk, Zpz_sc00540.1.g00110.1.sm.mk, Zpz_sc01947.1.g00020.1.am.mk, Zpz_sc03652.1.g00020.1.am.mk, Zpz_sc01833.1.g00020.1.sm.mkhc, Zpz_sc00588.1.g00240.1.am.mk, Zpz_sc00369.1.g00170.1.es.mkhc,
Zpz_sc00036.1.g00890.1.sm.mk, Zpz_sc00064.1.g00460.1.am.mk, Zpz_sc01133.1.g00050.1.am.mk, Zpz_sc00110.1.g00110.1.am.mkhc, Zpz_sc04278.1.g00030.1.am.mk, Zpz_sc04863.1.g00010.1.am.mk, Zpz_sc00843.1.g00210.1.am.mk, Zpz_sc01207.1.g00120.1.am.mk, Zpz_sc00588.1.g00370.1.sm.mkhc, Zpz_sc02300.1.g00090.1.am.mk, Zpz_sc00048.1.g00630.1.sm.mk, Zpz_sc02752.1.g00110.1.sm.mk, Zpz_sc04522.1.g00030.1.sm.mk, Zpz_sc00263.1.g00200.1.am.mkhc, Zpz_sc00286.1.g00280.1.am.mk, Zpz_sc00567.1.g00160.1.sm.mkhc, Zpz_sc00176.1.g00070.1.am.mk, Zpz_sc02643.1.g00090.1.am.mk, Zpz_sc04156.1.g00040.1.am.mkhc, Zpz_sc00871.1.g00060.1.am.mk, Zpz_sc03183.1.g00020.1.sm.mkhc, Zpz_sc04759.1.g00010.1.am.mk, Zpz_sc01266.1.g00150.1.sm.mk, Zpz_sc01939.1.g00050.1.sm.mkhc, Zpz_sc02963.1.g00040.1.sm.mkhc,
Zpz_sc01330.1.g00180.1.am.mk, Zpz_sc03314.1.g00060.1.sm.mk, Zpz_sc01662.1.g00040.1.am.mk, Zpz_sc00048.1.g00060.1.am.mk, Zpz_sc00412.1.g00360.1.sm.mkhc, Zpz_sc00728.1.g00030.1.am.mk, Zpz_sc00840.1.g00020.1.am.mk, Zpz_sc00671.1.g00300.1.am.mk, Zpz_sc00510.1.g00230.1.am.mkhc, Zpz_sc01581.1.g00220.1.am.mkhc, Zpz_sc00448.1.g00080.1.sm.mk, Zpz_sc00591.1.g00060.1.am.mkhc, Zpz_sc00039.1.g00110.1.sm.mkhc, Zpz_sc07380.1.g00010.1.am.mk, Zpz_sc00077.1.g00690.1.sm.mk, Zpz_sc00828.1.g00070.1.am.mk, Zpz_sc02102.1.g00020.1.am.mkhc, Zpz_sc00709.1.g00100.1.sm.mk, Zpz_sc01486.1.g00030.1.sm.mkhc, Zpz_sc01638.1.g00060.1.sm.mkhc, Zpz_sc03007.1.g00020.1.sm.mkhc, Zpz_sc00071.1.g00100.1.am.mk, Zpz_sc00804.1.g00080.1.am.mk, Zpz_sc00775.1.g00140.1.am.mk, Zpz_sc03424.1.g00050.1.am.mk,
Zpz_sc00070.1.g00220.1.sm.mk, Zpz_sc01630.1.g00130.1.am.mk, Zpz_sc00984.1.g00130.1.am.mk, Zpz_sc02353.1.g00040.1.am.mk, Zpz_sc01213.1.g00060.1.am.mk, Zpz_sc00002.1.g00700.1.am.mk, Zpz_sc07564.1.g00010.1.am.mk, Zpz_sc00152.1.g00240.1.sm.mk, Zpz_sc00175.1.g00610.1.sm.mk, Zpz_sc01345.1.g00070.1.sm.mk, Zpz_sc01701.1.g00080.1.am.mk, Zpz_sc02779.1.g00010.1.am.mk, Zpz_sc00046.1.g00170.1.sm.mk, Zpz_sc01827.1.g00010.1.am.mk, Zpz_sc03024.1.g00100.1.sm.mk, Zpz_sc00062.1.g00440.1.am.mk, Zpz_sc00481.1.g00140.1.am.mkhc, Zpz_sc02308.1.g00020.1.am.mk, Zpz_sc00148.1.g00640.1.am.mk, Zpz_sc00277.1.g00300.1.am.mk, Zpz_sc01250.1.g00020.1.am.mk, Zpz_sc00094.1.g00300.1.am.mk, Zpz_sc02255.1.g00040.1.am.mk, Zpz_sc00778.1.g00020.1.am.mk, Zpz_sc00981.1.g00020.1.am.mk,
Zpz_sc00962.1.g00160.1.sm.mkhc, Zpz_sc00995.1.g00240.1.am.mk, Zpz_sc01841.1.g00030.1.sm.mkhc, Zpz_sc02040.1.g00020.1.sm.mkhc, Zpz_sc00824.1.g00040.1.am.mk, Zpz_sc02100.1.g00090.1.am.mk, Zpz_sc03238.1.g00060.1.sm.mk, Zpz_sc00754.1.g00040.1.am.mk, Zpz_sc00260.1.g00100.1.sm.mkhc, Zpz_sc03929.1.g00010.1.am.mk, Zpz_sc01847.1.g00140.1.am.mkhc, Zpz_sc00584.1.g00070.1.am.mk, Zpz_sc01994.1.g00060.1.sm.mk, Zpz_sc00398.1.g00070.1.am.mk, Zpz_sc00124.1.g00140.1.sm.mkhc, Zpz_sc01175.1.g00060.1.am.mk, Zpz_sc01897.1.g00050.1.sm.mk, Zpz_sc01303.1.g00120.1.sm.mkhc, Zpz_sc01793.1.g00090.1.sm.mkhc, Zpz_sc00912.1.g00190.1.sm.mk, Zpz_sc00906.1.g00110.1.sm.mkhc, Zpz_sc04144.1.g00030.1.sm.mk, Zpz_sc02326.1.g00100.1.am.mk, Zpz_sc04242.1.g00020.1.am.mk, Zpz_sc02868.1.g00020.1.am.mk,
Zpz_sc00787.1.g00040.1.sm.mkhc, Zpz_sc01197.1.g00040.1.sm.mk, Zpz_sc00165.1.g00060.1.am.mkhc, Zpz_sc00621.1.g00210.1.am.mk, Zpz_sc08418.1.g00020.1.sm.mk, Zpz_sc05191.1.g00010.1.am.mk, Zpz_sc02895.1.g00020.1.sm.mkhc, Zpz_sc00632.1.g00150.1.es.mkhc, Zpz_sc00817.1.g00070.1.am.mk, Zpz_sc04407.1.g00030.1.am.mk, Zpz_sc00269.1.g00170.1.sm.mk, Zpz_sc00237.1.g00670.1.am.mk, Zpz_sc00268.1.g00330.1.sm.mk, Zpz_sc02010.1.g00010.1.am.mk, Zpz_sc00218.1.g00150.1.sm.mk, Zpz_sc00138.1.g00140.1.am.mk, Zpz_sc00595.1.g00050.1.am.mk, Zpz_sc00390.1.g00160.1.am.mk, Zpz_sc02692.1.g00060.1.am.mkhc, Zpz_sc00001.1.g03230.1.am.mk, Zpz_sc00799.1.g00040.1.sm.mk, Zpz_sc01101.1.g00110.1.sm.mkhc, Zpz_sc01266.1.g00180.1.am.mk, Zpz_sc02338.1.g00020.1.am.mk, Zpz_sc01328.1.g00060.1.sm.mk,
Zpz_sc00016.1.g00890.1.sm.mk, Zpz_sc00646.1.g00290.1.sm.mkhc, Zpz_sc02291.1.g00080.1.am.mkhc, Zpz_sc01506.1.g00090.1.am.mk, Zpz_sc00030.1.g00740.1.am.mk, Zpz_sc01015.1.g00040.1.am.mk, Zpz_sc00164.1.g00090.1.am.mk, Zpz_sc00083.1.g00250.1.sm.mkhc, Zpz_sc03050.1.g00010.1.sm.mkhc, Zpz_sc00437.1.g00070.1.sm.mk, Zpz_sc05650.1.g00010.1.am.mkhc, Zpz_sc00466.1.g00030.1.am.mk, Zpz_sc00316.1.g00450.1.sm.mkhc, Zpz_sc00814.1.g00110.1.sm.mkhc, Zpz_sc00284.1.g00230.1.am.mk, Zpz_sc01350.1.g00090.1.am.mk, Zpz_sc03150.1.g00040.1.sm.mkhc, Zpz_sc01094.1.g00080.1.am.mk, Zpz_sc01258.1.g00070.1.sm.mkhc, Zpz_sc00016.1.g01330.1.am.mk, Zpz_sc00173.1.g00150.1.am.mk, Zpz_sc01146.1.g00040.1.sm.mkhc, Zpz_sc01560.1.g00090.1.sm.mk, Zpz_sc00194.1.g00380.1.am.mk, Zpz_sc00196.1.g00160.1.am.mk,
Zpz_sc00365.1.g00180.1.sm.mkhc, Zpz_sc00095.1.g00020.1.sm.mkhc, Zpz_sc00760.1.g00150.1.am.mk, Zpz_sc02020.1.g00060.1.sm.mk, Zpz_sc00185.1.g00030.1.sm.mkhc, Zpz_sc00015.1.g00300.1.sm.mkhc, Zpz_sc00123.1.g00040.1.am.mk, Zpz_sc00981.1.g00180.1.sm.mk, Zpz_sc00031.1.g00840.1.am.mk, Zpz_sc00497.1.g00010.1.am.mk, Zpz_sc00027.1.g00320.1.am.mkhc, Zpz_sc03204.1.g00050.1.sm.mk, Zpz_sc00985.1.g00130.1.am.mk, Zpz_sc01305.1.g00010.1.sm.mk, Zpz_sc00324.1.g00160.1.am.mk, Zpz_sc01803.1.g00060.1.sm.mkhc, Zpz_sc00395.1.g00370.1.am.mk, Zpz_sc01022.1.g00120.1.sm.mk, Zpz_sc00836.1.g00050.1.am.mk, Zpz_sc00696.1.g00020.1.sm.mkhc, Zpz_sc01799.1.g00050.1.am.mk, Zpz_sc00004.1.g01210.1.sm.mkhc, Zpz_sc00666.1.g00150.1.am.mkhc, Zpz_sc01036.1.g00120.1.am.mk, Zpz_sc03136.1.g00110.1.sm.mkhc,
Zpz_sc00088.1.g00020.1.sm.mk, Zpz_sc02813.1.g00080.1.sm.mkhc, Zpz_sc00415.1.g00020.1.am.mk, Zpz_sc02072.1.g00050.1.am.mk, Zpz_sc01561.1.g00060.1.am.mkhc, Zpz_sc00816.1.g00020.1.sm.mkhc, Zpz_sc02850.1.g00050.1.am.mk, Zpz_sc01109.1.g00010.1.am.mk, Zpz_sc07210.1.g00010.1.am.mk, Zpz_sc00160.1.g00050.1.am.mk, Zpz_sc03249.1.g00080.1.sm.mkhc, Zpz_sc01603.1.g00060.1.sm.mkhc, Zpz_sc00088.1.g00730.1.am.mk, Zpz_sc00923.1.g00280.1.sm.mkhc, Zpz_sc00756.1.g00190.1.am.mk, Zpz_sc07608.1.g00010.1.am.mk, Zpz_sc03650.1.g00040.1.am.mk, Zpz_sc02524.1.g00020.1.sm.mk, Zpz_sc06273.1.g00040.1.am.mk, Zpz_sc05487.1.g00010.1.am.mk, Zpz_sc00661.1.g00050.1.sm.mk, Zpz_sc00174.1.g00270.1.am.mk, Zpz_sc00554.1.g00130.1.am.mk, Zpz_sc00961.1.g00080.1.sm.mk, Zpz_sc01197.1.g00070.1.am.mk,
Zpz_sc00543.1.g00300.1.am.mk, Zpz_sc02570.1.g00030.1.sm.mk, Zpz_sc02230.1.g00040.1.sm.mkhc, Zpz_sc02867.1.g00040.1.sm.mk, Zpz_sc05668.1.g00020.1.am.mk, Zpz_sc00394.1.g00140.1.sm.mkhc, Zpz_sc02021.1.g00030.1.sm.mk, Zpz_sc01373.1.g00010.1.am.mk, Zpz_sc00387.1.g00190.1.am.mk, Zpz_sc00442.1.g00090.1.sm.mkhc, Zpz_sc02621.1.g00010.1.sm.mk, Zpz_sc02345.1.g00080.1.am.mk, Zpz_sc02078.1.g00070.1.am.mk, Zpz_sc00990.1.g00140.1.sm.mkhc, Zpz_sc01025.1.g00070.1.am.mk, Zpz_sc02386.1.g00040.1.sm.mkhc, Zpz_sc00257.1.g00290.1.sm.mkhc, Zpz_sc00386.1.g00030.1.am.mk, Zpz_sc00012.1.g00740.1.am.mk, Zpz_sc03922.1.g00020.1.am.mk, Zpz_sc00124.1.g00670.1.sm.mkhc, Zpz_sc00116.1.g00070.1.sm.mk, Zpz_sc00693.1.g00080.1.sm.mkhc, Zpz_sc03798.1.g00030.1.sm.mkhc, Zpz_sc01530.1.g00040.1.sm.mkhc,
Zpz_sc01993.1.g00010.1.am.mk, Zpz_sc01886.1.g00090.1.am.mk, Zpz_sc02800.1.g00030.1.sm.mkhc, Zpz_sc00174.1.g00170.1.am.mk, Zpz_sc00955.1.g00020.1.am.mk, Zpz_sc01265.1.g00010.1.sm.mk, Zpz_sc00154.1.g00060.1.am.mk, Zpz_sc02280.1.g00040.1.am.mk, Zpz_sc02182.1.g00110.1.am.mk, Zpz_sc01401.1.g00030.1.sm.mk, Zpz_sc00170.1.g00010.1.am.mk, Zpz_sc00083.1.g00150.1.sm.mkhc, Zpz_sc00629.1.g00280.1.sm.mk, Zpz_sc01373.1.g00190.1.sm.mkhc, Zpz_sc00169.1.g00100.1.sm.mkhc, Zpz_sc00392.1.g00040.1.am.mk, Zpz_sc00275.1.g00060.1.sm.mkhc, Zpz_sc00943.1.g00110.1.sm.mk, Zpz_sc01904.1.g00010.1.sm.mk, Zpz_sc00461.1.g00040.1.sm.mkhc, Zpz_sc01552.1.g00200.1.am.mk, Zpz_sc02213.1.g00020.1.sm.mkhc, Zpz_sc00198.1.g00130.1.sm.mk, Zpz_sc00720.1.g00030.1.am.mk, Zpz_sc00411.1.g00180.1.es.mkhc,
Zpz_sc04719.1.g00020.1.am.mk, Zpz_sc01152.1.g00040.1.sm.mk, Zpz_sc05115.1.g00010.1.sm.mk, Zpz_sc02092.1.g00070.1.am.mk, Zpz_sc04157.1.g00010.1.am.mk, Zpz_sc05045.1.g00040.1.sm.mk, Zpz_sc01479.1.g00080.1.am.mk, Zpz_sc01241.1.g00290.1.sm.mk, Zpz_sc00336.1.g00330.1.am.mk, Zpz_sc05960.1.g00010.1.am.mk, Zpz_sc00607.1.g00310.1.sm.mkhc, Zpz_sc01047.1.g00130.1.sm.mkhc, Zpz_sc00042.1.g00260.1.sm.mk, Zpz_sc00706.1.g00060.1.am.mk, Zpz_sc00287.1.g00200.1.sm.mkhc, Zpz_sc00017.1.g01170.1.am.mk, Zpz_sc00807.1.g00030.1.am.mk, Zpz_sc04174.1.g00040.1.sm.mk, Zpz_sc01808.1.g00140.1.am.mkhc, Zpz_sc00403.1.g00390.1.am.mk, Zpz_sc01170.1.g00160.1.am.mk, Zpz_sc00060.1.g00390.1.am.mk, Zpz_sc09411.1.g00010.1.sm.mk, Zpz_sc02460.1.g00110.1.sm.mk, Zpz_sc00064.1.g00310.1.am.mk,
Zpz_sc03070.1.g00060.1.sm.mk, Zpz_sc00538.1.g00070.1.sm.mk, Zpz_sc02346.1.g00020.1.sm.mk, Zpz_sc01667.1.g00070.1.sm.mkhc, Zpz_sc00188.1.g00470.1.am.mk, Zpz_sc00129.1.g00100.1.sm.mk, Zpz_sc00820.1.g00230.1.am.mk, Zpz_sc00032.1.g00530.1.sm.mkhc, Zpz_sc01085.1.g00150.1.sm.mk, Zpz_sc02328.1.g00020.1.am.mk, Zpz_sc00036.1.g00300.1.am.mk, Zpz_sc02277.1.g00060.1.am.mk, Zpz_sc01678.1.g00090.1.sm.mk, Zpz_sc00928.1.g00230.1.am.mk, Zpz_sc00623.1.g00170.1.am.mk, Zpz_sc02331.1.g00020.1.am.mk, Zpz_sc00024.1.g00720.1.am.mk, Zpz_sc03074.1.g00070.1.sm.mkhc, Zpz_sc00281.1.g00300.1.am.mk, Zpz_sc02107.1.g00030.1.am.mk, Zpz_sc00774.1.g00260.1.sm.mkhc, Zpz_sc01500.1.g00080.1.am.mk, Zpz_sc00516.1.g00080.1.sm.mkhc, Zpz_sc00195.1.g00160.1.am.mk, Zpz_sc00989.1.g00050.1.sm.mkhc,
Zpz_sc00927.1.g00050.1.es.mkhc, Zpz_sc02829.1.g00100.1.am.mk, Zpz_sc05182.1.g00030.1.sm.mkhc, Zpz_sc00816.1.g00010.1.am.mk, Zpz_sc00445.1.g00080.1.sm.mkhc, Zpz_sc01897.1.g00010.1.am.mk, Zpz_sc01142.1.g00130.1.sm.mkhc, Zpz_sc02092.1.g00110.1.sm.mkhc, Zpz_sc00912.1.g00150.1.am.mk, Zpz_sc00120.1.g00750.1.am.mk, Zpz_sc00496.1.g00190.1.am.mk, Zpz_sc01098.1.g00010.1.sm.mkhc, Zpz_sc00007.1.g00970.1.sm.mk, Zpz_sc02518.1.g00030.1.am.mk, Zpz_sc04009.1.g00040.1.sm.mkhc, Zpz_sc00012.1.g00380.1.am.mk, Zpz_sc01096.1.g00250.1.es.mkhc, Zpz_sc00825.1.g00060.1.sm.mk, Zpz_sc03540.1.g00030.1.am.mk, Zpz_sc02479.1.g00100.1.sm.mkhc, Zpz_sc00606.1.g00240.1.am.mk, Zpz_sc02897.1.g00010.1.am.mk, Zpz_sc01303.1.g00030.1.am.mk, Zpz_sc03663.1.g00040.1.am.mk, Zpz_sc00264.1.g00370.1.sm.mkhc,
Zpz_sc01650.1.g00040.1.am.mk, Zpz_sc01952.1.g00070.1.sm.mkhc, Zpz_sc00396.1.g00020.1.am.mkhc, Zpz_sc06429.1.g00010.1.am.mk, Zpz_sc00727.1.g00130.1.sm.mk, Zpz_sc00336.1.g00230.1.am.mk, Zpz_sc00013.1.g01400.1.am.mk, Zpz_sc00275.1.g00070.1.am.mk, Zpz_sc00459.1.g00160.1.sm.mkhc, Zpz_sc00797.1.g00060.1.am.mk, Zpz_sc00856.1.g00240.1.am.mk, Zpz_sc00105.1.g00080.1.sm.mkhc, Zpz_sc00752.1.g00010.1.am.mk, Zpz_sc00669.1.g00010.1.am.mk, Zpz_sc02424.1.g00060.1.am.mk, Zpz_sc03425.1.g00120.1.am.mk, Zpz_sc02022.1.g00030.1.am.mkhc, Zpz_sc00240.1.g00110.1.am.mk, Zpz_sc00716.1.g00160.1.sm.mkhc, Zpz_sc01133.1.g00070.1.am.mkhc, Zpz_sc02899.1.g00040.1.sm.mk, Zpz_sc00509.1.g00220.1.am.mk, Zpz_sc03323.1.g00020.1.am.mk, Zpz_sc00146.1.g00330.1.sm.mk, Zpz_sc02091.1.g00050.1.am.mkhc,
Zpz_sc00108.1.g00270.1.sm.mk, Zpz_sc00031.1.g00890.1.am.mk, Zpz_sc00047.1.g00040.1.sm.mk, Zpz_sc01204.1.g00030.1.am.mk, Zpz_sc01388.1.g00090.1.am.mk, Zpz_sc00860.1.g00020.1.am.mk, Zpz_sc02741.1.g00080.1.am.mk, Zpz_sc00410.1.g00010.1.sm.mk, Zpz_sc04914.1.g00040.1.sm.mk, Zpz_sc00653.1.g00200.1.am.mk, Zpz_sc00289.1.g00250.1.am.mk, Zpz_sc03874.1.g00060.1.am.mk, Zpz_sc00066.1.g00060.1.sm.mk, Zpz_sc00942.1.g00250.1.am.mk, Zpz_sc01527.1.g00070.1.sm.mkhc, Zpz_sc00109.1.g00330.1.sm.mk, Zpz_sc02656.1.g00050.1.am.mkhc, Zpz_sc00429.1.g00060.1.am.mk, Zpz_sc00234.1.g00090.1.am.mk, Zpz_sc01935.1.g00010.1.am.mk, Zpz_sc00205.1.g00090.1.am.mk, Zpz_sc00471.1.g00060.1.am.mk, Zpz_sc01342.1.g00070.1.sm.mk, Zpz_sc01178.1.g00100.1.am.mk, Zpz_sc00045.1.g00430.1.sm.mkhc,
Zpz_sc04336.1.g00040.1.am.mk, Zpz_sc00048.1.g00240.1.am.mk, Zpz_sc00266.1.g00270.1.am.mk, Zpz_sc00533.1.g00280.1.am.mkhc, Zpz_sc01739.1.g00110.1.sm.mk, Zpz_sc00177.1.g00160.1.sm.mkhc, Zpz_sc01041.1.g00230.1.am.mk, Zpz_sc02524.1.g00130.1.sm.mkhc, Zpz_sc01266.1.g00270.1.sm.mkhc, Zpz_sc00036.1.g00700.1.sm.mk, Zpz_sc01051.1.g00030.1.am.mkhc, Zpz_sc01625.1.g00060.1.am.mk, Zpz_sc00645.1.g00240.1.sm.mkhc, Zpz_sc00237.1.g00030.1.sm.mk, Zpz_sc00881.1.g00030.1.sm.mk, Zpz_sc03358.1.g00030.1.am.mk, Zpz_sc03450.1.g00060.1.am.mk, Zpz_sc00497.1.g00160.1.am.mk, Zpz_sc00659.1.g00110.1.am.mk, Zpz_sc01915.1.g00120.1.am.mk, Zpz_sc01313.1.g00050.1.sm.mkhc, Zpz_sc00717.1.g00200.1.sm.mkhc, Zpz_sc01198.1.g00200.1.am.mk, Zpz_sc00973.1.g00100.1.am.mk, Zpz_sc02384.1.g00010.1.am.mk,
Zpz_sc00824.1.g00050.1.am.mk, Zpz_sc00215.1.g00090.1.am.mk, Zpz_sc00525.1.g00020.1.sm.mkhc, Zpz_sc02097.1.g00040.1.sm.mk, Zpz_sc00909.1.g00020.1.es.mkhc, Zpz_sc03546.1.g00020.1.sm.mkhc, Zpz_sc00040.1.g00110.1.am.mkhc, Zpz_sc00040.1.g00420.1.sm.mkhc, Zpz_sc00588.1.g00320.1.am.mk, Zpz_sc01588.1.g00080.1.am.mk, Zpz_sc00997.1.g00050.1.am.mk, Zpz_sc01221.1.g00210.1.am.mk, Zpz_sc00562.1.g00200.1.sm.mk, Zpz_sc00971.1.g00090.1.am.mk, Zpz_sc00003.1.g00400.1.am.mk, Zpz_sc00777.1.g00100.1.am.mk, Zpz_sc04860.1.g00020.1.sm.mkhc, Zpz_sc01727.1.g00050.1.sm.mk, Zpz_sc01059.1.g00040.1.am.mk, Zpz_sc00031.1.g00300.1.am.mk, Zpz_sc00610.1.g00200.1.sm.mkhc, Zpz_sc00192.1.g00430.1.sm.mk, Zpz_sc01120.1.g00110.1.am.mk, Zpz_sc01557.1.g00080.1.sm.mk, Zpz_sc02465.1.g00120.1.sm.mkhc,
Zpz_sc00978.1.g00110.1.sm.mk, Zpz_sc00268.1.g00010.1.sm.mk, Zpz_sc00283.1.g00130.1.am.mk, Zpz_sc00492.1.g00080.1.am.mk, Zpz_sc04071.1.g00030.1.sm.mkhc, Zpz_sc00201.1.g00130.1.am.mk, Zpz_sc00045.1.g00540.1.am.mk, Zpz_sc05591.1.g00010.1.am.mk, Zpz_sc00760.1.g00160.1.sm.mk, Zpz_sc01478.1.g00010.1.sm.mkhc, Zpz_sc02086.1.g00080.1.am.mk, Zpz_sc01343.1.g00030.1.sm.mk, Zpz_sc00010.1.g00130.1.am.mk, Zpz_sc01419.1.g00080.1.am.mkhc, Zpz_sc01076.1.g00110.1.sm.mkhc, Zpz_sc03031.1.g00020.1.sm.mkhc, Zpz_sc03432.1.g00020.1.am.mk, Zpz_sc00373.1.g00380.1.am.mkhc, Zpz_sc00104.1.g00130.1.sm.mk, Zpz_sc00749.1.g00020.1.am.mk, Zpz_sc00929.1.g00040.1.sm.mk, Zpz_sc00008.1.g00340.1.am.mk, Zpz_sc03232.1.g00040.1.am.mk, Zpz_sc01436.1.g00100.1.am.mk, Zpz_sc01033.1.g00060.1.es.mkhc,
Zpz_sc00058.1.g00540.1.sm.mkhc, Zpz_sc00483.1.g00460.1.am.mk, Zpz_sc00145.1.g00200.1.sm.mkhc, Zpz_sc00036.1.g00410.1.sm.mkhc, Zpz_sc00379.1.g00320.1.am.mk, Zpz_sc00088.1.g00050.1.sm.mk, Zpz_sc03050.1.g00090.1.am.mk, Zpz_sc02186.1.g00040.1.sm.mkhc, Zpz_sc00546.1.g00410.1.am.mk, Zpz_sc00013.1.g00570.1.am.mk, Zpz_sc02866.1.g00040.1.sm.mk, Zpz_sc01493.1.g00010.1.am.mk, Zpz_sc00450.1.g00040.1.am.mk, Zpz_sc00147.1.g00110.1.am.mk, Zpz_sc00515.1.g00140.1.am.mkhc, Zpz_sc01428.1.g00010.1.sm.mk, Zpz_sc03187.1.g00030.1.am.mk, Zpz_sc02481.1.g00030.1.am.mk, Zpz_sc01755.1.g00050.1.am.mkhc, Zpz_sc00595.1.g00120.1.am.mk, Zpz_sc01338.1.g00040.1.sm.mk, Zpz_sc00212.1.g00130.1.am.mk, Zpz_sc00005.1.g00240.1.am.mk, Zpz_sc03653.1.g00050.1.am.mk, Zpz_sc00165.1.g00270.1.am.mk

Regulon: Zpz_sc00110.1.g00170.1.am.mk targets
